Peptidoglycan biosynthesis in Saccharopolyspora aridisoli

Class: Cell wall biogenesis. Proteins placed by automatic annotation (unreviewed entries).

Member: D-alanine--D-alanine ligase (EC 6.3.2.4). Genes: ddl (E1161_23885, A0A4R4UI65), ddl (E1161_19550, A0A4R4UM65)
  2 D-alanine + ATP = D-alanyl-D-alanine + ADP + phosphate + H(+) [RHEA:11224]
Member: UDP-N-acetylmuramate dehydrogenase (EC 1.3.1.98). Genes: murB (E1161_08615, A0A4R4UZ76)
  UDP-N-acetyl-alpha-D-muramate + NADP(+) = UDP-N-acetyl-3-O-(1-carboxyvinyl)-alpha-D-glucosamine + NADPH + H(+) [RHEA:12248]
Member: glutamate racemase (EC 5.1.1.3). Genes: murI (E1161_20000, A0A4R4UIQ2)
  L-glutamate = D-glutamate [RHEA:12813]
Member: UDP-N-acetylmuramoyl-L-alanine--D-glutamate ligase (EC 6.3.2.9). Genes: murD (E1161_06550, A0A4R4UZJ8)
  UDP-N-acetyl-alpha-D-muramoyl-L-alanine + D-glutamate + ATP = UDP-N-acetyl-alpha-D-muramoyl-L-alanyl-D-glutamate + ADP + phosphate + H(+) [RHEA:16429]
Member: UDP-N-acetylglucosamine 1-carboxyvinyltransferase (EC 2.5.1.7). Genes: murA (E1161_01895, A0A4R4V262)
  phosphoenolpyruvate + UDP-N-acetyl-alpha-D-glucosamine = UDP-N-acetyl-3-O-(1-carboxyvinyl)-alpha-D-glucosamine + phosphate [RHEA:18681]
Member: UDP-N-acetylmuramate--L-alanine ligase (EC 6.3.2.8). Genes: murC (E1161_06535, A0A4R4UY77)
  UDP-N-acetyl-alpha-D-muramate + L-alanine + ATP = UDP-N-acetyl-alpha-D-muramoyl-L-alanine + ADP + phosphate + H(+) [RHEA:23372]
Member: UDP-N-acetylmuramoyl-L-alanyl-D-glutamate--2,6-diaminopimelate ligase (EC 6.3.2.13). Genes: murE (E1161_06565, A0A4R4V0V0)
  UDP-N-acetyl-alpha-D-muramoyl-L-alanyl-D-glutamate + meso-2,6-diaminopimelate + ATP = UDP-N-acetyl-alpha-D-muramoyl-L-alanyl-gamma-D-glutamyl-meso-2,6-diaminopimelate + ADP + phosphate + H(+) [RHEA:23676]
Member: UDP-N-acetylmuramoyl-tripeptide--D-alanyl-D-alanine ligase (EC 6.3.2.10). Genes: murF (E1161_06560, A0A4R4UVZ1)
  D-alanyl-D-alanine + UDP-N-acetyl-alpha-D-muramoyl-L-alanyl-gamma-D-glutamyl-meso-2,6-diaminopimelate + ATP = UDP-N-acetyl-alpha-D-muramoyl-L-alanyl-gamma-D-glutamyl-meso-2,6-diaminopimeloyl-D-alanyl-D-alanine + ADP + phosphate + H(+) [RHEA:28374]
Member: phospho-N-acetylmuramoyl-pentapeptide-transferase (EC 2.7.8.13). Genes: mraY (E1161_06555, A0A4V2Y861)
  UDP-N-acetyl-alpha-D-muramoyl-L-alanyl-gamma-D-glutamyl-meso-2,6-diaminopimeloyl-D-alanyl-D-alanine + di-trans,octa-cis-undecaprenyl phosphate = di-trans,octa-cis-undecaprenyl diphospho-N-acetyl-alpha-D-muramoyl-L-alanyl-D-glutamyl-meso-2,6-diaminopimeloyl-D-alanyl-D-alanine + UMP [RHEA:28386]
Member: undecaprenyldiphospho-muramoylpentapeptide beta-N-acetylglucosaminyltransferase (EC 2.4.1.227). Genes: murG (E1161_06540, A0A4R4UYI2)
  di-trans,octa-cis-undecaprenyl diphospho-N-acetyl-alpha-D-muramoyl-L-alanyl-D-glutamyl-meso-2,6-diaminopimeloyl-D-alanyl-D-alanine + UDP-N-acetyl-alpha-D-glucosamine = di-trans,octa-cis-undecaprenyl diphospho-[N-acetyl-alpha-D-glucosaminyl-(1->4)]-N-acetyl-alpha-D-muramoyl-L-alanyl-D-glutamyl-meso-2,6-diaminopimeloyl-D-alanyl-D-alanine + UDP + H(+) [RHEA:31227]
Member: lipid II isoglutaminyl synthase (glutamine-hydrolyzing) (EC 6.3.5.13); glutaminase (EC 3.5.1.2). Genes: gatD (E1161_18000, A0A4R4UGF1)
  beta-D-GlcNAc-(1->4)-Mur2Ac(oyl-L-Ala-gamma-D-Glu-L-Lys-D-Ala-D-Ala)-di-trans,octa-cis-undecaprenyl diphosphate + L-glutamine + ATP + H2O = beta-D-GlcNAc-(1->4)-Mur2Ac(oyl-L-Ala-D-isoglutaminyl-L-Lys-D-Ala-D-Ala)-di-trans,octa-cis-undecaprenyl diphosphate + L-glutamate + ADP + phosphate + H(+) [RHEA:57928]
  L-glutamine + H2O = L-glutamate + NH4(+) [RHEA:15889]
Member: lipid II isoglutaminyl synthase (glutamine-hydrolyzing) (EC 6.3.5.13). Genes: murT (E1161_17995, A0A4R4UGI1)
  beta-D-GlcNAc-(1->4)-Mur2Ac(oyl-L-Ala-gamma-D-Glu-L-Lys-D-Ala-D-Ala)-di-trans,octa-cis-undecaprenyl diphosphate + L-glutamine + ATP + H2O = beta-D-GlcNAc-(1->4)-Mur2Ac(oyl-L-Ala-D-isoglutaminyl-L-Lys-D-Ala-D-Ala)-di-trans,octa-cis-undecaprenyl diphosphate + L-glutamate + ADP + phosphate + H(+) [RHEA:57928]
  beta-D-GlcNAc-(1->4)-Mur2Ac(oyl-L-Ala-gamma-D-Glu-L-Lys-D-Ala-D-Ala)-di-trans,octa-cis-undecaprenyl diphosphate + ATP = beta-D-GlcNAc-(1->4)-Mur2Ac(oyl-L-Ala-gamma-D-O-P-Glu-L-Lys-D-Ala-D-Ala)-di-trans,octa-cis-undecaprenyl diphosphate + ADP [RHEA:59488]
  beta-D-GlcNAc-(1->4)-Mur2Ac(oyl-L-Ala-gamma-D-O-P-Glu-L-Lys-D-Ala-D-Ala)-di-trans,octa-cis-undecaprenyl diphosphate + NH4(+) = beta-D-GlcNAc-(1->4)-Mur2Ac(oyl-L-Ala-D-isoglutaminyl-L-Lys-D-Ala-D-Ala)-di-trans,octa-cis-undecaprenyl diphosphate + phosphate + H(+) [RHEA:57932]
Other members. Genes: E1161_24700 (A0A4R4UA16), E1161_15095 (A0A4R4UIW9), E1161_18630 (A0A4R4UUM8), E1161_08625 (A0A4R4UY23), E1161_14300 (A0A4R4UZD3)
